Pathway: Glyoxylate and dicarboxylate metabolism - Ensifer sp. PDNC004
KEGG pathway enp00630
Organism: Ensifer sp. PDNC004 (Prokaryotes > Bacteria > Alphaproteobacteria > Ensifer)
Genes are placed on KEGG's reference pathway by orthology. The organism may not use every step.
Class: Metabolism > Carbohydrate metabolism

Glyoxylate cycle (module M00012, complete in this genome):
Step 1: Acetyl-CoA + Oxaloacetate <=> Citrate. Citrate + CoA <=> Acetyl-CoA + H2O + Oxaloacetate (R00351, EC 2.3.3.1). Catalysed by citrate synthase: JVX98_05295, JVX98_05300, gltA (JVX98_14215).
Step 2: Citrate <=> cis-Aconitate. Citrate <=> cis-Aconitate + H2O (R01325, EC 4.2.1.3). Catalysed by aconitate hydratase A / 2-methylisocitrate dehydratase: acnA (JVX98_23115).
Step 3: cis-Aconitate <=> Isocitrate. Isocitrate <=> cis-Aconitate + H2O (R01900, EC 4.2.1.3). Catalysed by aconitate hydratase A / 2-methylisocitrate dehydratase: acnA.
Step 4: Isocitrate => Glyoxylate. Isocitrate <=> Succinate + Glyoxylate (R00479, EC 4.1.3.1). Catalysed by isocitrate/methylisocitrate lyase: aceA (JVX98_18765).
Step 5: Acetyl-CoA + Glyoxylate <=> (S)-Malate. (S)-Malate + CoA <=> Acetyl-CoA + H2O + Glyoxylate (R00472, EC 2.3.3.9). Catalysed by malate synthase: JVX98_22210.
Step 6: (S)-Malate <=> Oxaloacetate. (S)-Malate + NAD+ <=> Oxaloacetate + NADH + H+ (R00342, EC 1.1.1.37). Catalysed by malate dehydrogenase: mdh (JVX98_23740).

Propanoyl-CoA metabolism, propanoyl-CoA => succinyl-CoA (module M00741, complete in this genome):
Step 1: Propanoyl-CoA => (S)-Methylmalonyl-CoA. ATP + Propanoyl-CoA + HCO3- <=> ADP + Orthophosphate + (S)-Methylmalonyl-CoA (R01859, EC 6.4.1.3). Catalysed by propionyl-CoA carboxylase alpha subunit: JVX98_07125; propionyl-CoA carboxylase beta subunit: JVX98_07135.
Step 2: (S)-Methylmalonyl-CoA => (R)-Methylmalonyl-CoA. (R)-Methylmalonyl-CoA <=> (S)-Methylmalonyl-CoA (R02765, EC 5.1.99.1). Catalysed by methylmalonyl-CoA/ethylmalonyl-CoA epimerase: mce (JVX98_15485).
Step 3: (R)-Methylmalonyl-CoA <=> Succinyl-CoA (R00833, EC 5.4.99.2). Catalysed by methylmalonyl-CoA mutase: scpA (JVX98_07120).

Further reactions:
- Acetyl-CoA => Acetoacetyl-CoA. 2 Acetyl-CoA <=> CoA + Acetoacetyl-CoA (R00238, EC 2.3.1.9). Catalysed by acetyl-CoA C-acetyltransferase: JVX98_17870, JVX98_19715, JVX98_22940, JVX98_24410.
- Acetoacetyl-CoA => (R)-3-Hydroxybutanoyl-CoA. (R)-3-Hydroxybutanoyl-CoA + NADP+ <=> Acetoacetyl-CoA + NADPH + H+ (R01977, EC 1.1.1.36). Catalysed by acetoacetyl-CoA reductase: JVX98_22950.
- (2S)-Ethylmalonyl-CoA <=> (2R)-Ethylmalonyl-CoA (R09979, EC 5.1.99.1). Catalysed by methylmalonyl-CoA/ethylmalonyl-CoA epimerase: mce.
- 2-Phosphoglycolate => Glycolate. 2-Phosphoglycolate + H2O <=> Glycolate + Orthophosphate (R01334, EC 3.1.3.18). Catalysed by phosphoglycolate phosphatase: JVX98_11685, JVX98_14925, JVX98_18270, JVX98_25455.
- Glycolate + Oxygen <=> Glyoxylate + Hydrogen peroxide (R00475, EC 1.1.3.15). Catalysed by glycolate dehydrogenase FAD-linked subunit: JVX98_18430; glycolate dehydrogenase FAD-binding subunit: glcE (JVX98_18425); glycolate dehydrogenase iron-sulfur subunit: glcF (JVX98_18415).
- Hydrogen peroxide => Oxygen. 2 Hydrogen peroxide <=> Oxygen + 2 H2O (R00009, EC 1.11.1.6). Catalysed by catalase: JVX98_18485.
- Glycine => L-Serine. 5,10-Methylenetetrahydrofolate + Glycine + H2O <=> Tetrahydrofolate + L-Serine (R00945, EC 2.1.2.1). Catalysed by glycine hydroxymethyltransferase: JVX98_15890.
- Hydroxypyruvate => D-Glycerate. D-Glycerate + NAD+ <=> Hydroxypyruvate + NADH + H+ (R01388, EC 1.1.1.26, 1.1.1.81). Catalysed by glyoxylate reductase: JVX98_21905; glyoxylate/hydroxypyruvate reductase: JVX98_21995.
- Hydroxypyruvate => D-Glycerate. D-Glycerate + NADP+ <=> Hydroxypyruvate + NADPH + H+ (R01392, EC 1.1.1.79, 1.1.1.81). Catalysed by glyoxylate/hydroxypyruvate reductase: JVX98_21995.
- Glycine => Ammonia. Glycine + Tetrahydrofolate + NAD+ <=> 5,10-Methylenetetrahydrofolate + Ammonia + CO2 + NADH + H+ (R01221, EC 1.4.1.27). Catalysed by glycine cleavage system P protein (glycine dehydrogenase): gcvP (JVX98_12340); dihydrolipoyl dehydrogenase: lpdA (JVX98_14535), JVX98_23790, lpdA (JVX98_24415); glycine cleavage system T protein (aminomethyltransferase): gcvT (JVX98_12350); glycine cleavage system H protein: gcvH (JVX98_12345).
- Glyoxylate => 2-Hydroxy-3-oxopropanoate. 2 Glyoxylate <=> 2-Hydroxy-3-oxopropanoate + CO2 (R00013, EC 4.1.1.47). Catalysed by tartronate-semialdehyde synthase: gcl (JVX98_01920).
- Formate <=> CO2. Formate + NAD+ <=> H+ + CO2 + NADH (R00519, EC 1.17.1.9). Catalysed by formate dehydrogenase major subunit: fdnG (JVX98_03825), fdhF (JVX98_24005); formate dehydrogenase iron-sulfur subunit: fdxH (JVX98_03830), JVX98_24000; formate dehydrogenase subunit delta: JVX98_24015; formate dehydrogenase subunit gamma: JVX98_03835, JVX98_23995.
- Glycolaldehyde <=> Glycolate. Glycolaldehyde + NAD+ + H2O <=> Glycolate + NADH + H+ (R01333, EC 1.2.1.21). Catalysed by lactaldehyde dehydrogenase / glycolaldehyde dehydrogenase: aldA (JVX98_03440).
- Glycolate <=> Glyoxylate. Glycolate + NADP+ <=> Glyoxylate + NADPH + H+ (R00465, EC 1.1.1.79). Catalysed by glyoxylate/hydroxypyruvate reductase: JVX98_21995.
- Glycolate => Glyoxylate. Glycolate + Acceptor <=> Glyoxylate + Reduced acceptor (R00476, EC 1.1.99.14). Catalysed by glycolate dehydrogenase FAD-linked subunit: JVX98_18430; glycolate dehydrogenase FAD-binding subunit: glcE; glycolate dehydrogenase iron-sulfur subunit: glcF.
- Glycolate <=> Glyoxylate. Glycolate + NAD+ <=> Glyoxylate + NADH + H+ (R00717, EC 1.1.1.26). Catalysed by glyoxylate reductase: JVX98_21905.
- L-Glutamate => L-Glutamine. ATP + L-Glutamate + Ammonia <=> ADP + Orthophosphate + L-Glutamine (R00253, EC 6.3.1.2). Catalysed by glutamine synthetase: JVX98_02880, JVX98_08520, glnA (JVX98_13625), JVX98_18805, JVX98_26375, JVX98_29235.
- Hydroxypyruvate <=> 2-Hydroxy-3-oxopropanoate (R01394, EC 5.3.1.22). Catalysed by hydroxypyruvate isomerase: hyi (JVX98_01915).
- D-Glycerate <=> 2-Hydroxy-3-oxopropanoate. D-Glycerate + NAD+ <=> 2-Hydroxy-3-oxopropanoate + NADH + H+ (R01745, EC 1.1.1.60). Catalysed by 2-hydroxy-3-oxopropionate reductase: JVX98_01910.
- D-Glycerate <=> 2-Hydroxy-3-oxopropanoate. D-Glycerate + NADP+ <=> 2-Hydroxy-3-oxopropanoate + NADPH + H+ (R01747, EC 1.1.1.60). Catalysed by 2-hydroxy-3-oxopropionate reductase: JVX98_01910.
- D-Glycerate => 2-Phospho-D-glycerate. D-Glycerate + ATP <=> 2-Phospho-D-glycerate + ADP (R08572, EC 2.7.1.165). Catalysed by glycerate 2-kinase: JVX98_06155; glycerate 2-kinase: JVX98_01905, JVX98_22785.
- Acetate => Acetyl-CoA. ATP + Acetate + CoA <=> AMP + Diphosphate + Acetyl-CoA (R00235, EC 6.2.1.1). Catalysed by acetyl-CoA synthetase: acs (JVX98_22610), JVX98_26050.
- 4-Hydroxy-2-oxoglutarate <=> Pyruvate + Glyoxylate (R00470, EC 4.1.3.42). Catalysed by 2-dehydro-3-deoxyphosphogluconate aldolase / (4S)-4-hydroxy-2-oxoglutarate aldolase: JVX98_24695.
- N-Formylderivatives => Formate. N-Formyl-L-glutamate + H2O <=> Formate + L-Glutamate (R00525, EC 3.5.1.68). Catalysed by N-formylglutamate deformylase: hutG (JVX98_01545).
- N-Formylderivatives => Formate. 10-Formyltetrahydrofolate + H2O <=> Formate + Tetrahydrofolate (R00944, EC 3.5.1.10). Catalysed by formyltetrahydrofolate deformylase: purU (JVX98_21805), purU (JVX98_24405).

Modules complete in this genome:
- Glyoxylate cycle (M00012)
- Propanoyl-CoA metabolism, propanoyl-CoA => succinyl-CoA (M00741)
- Glycine cleavage system (M00621)
